7,8-dihydroneopterin triphosphate biosynthesis in Mycolicibacterium hippocampi

Class: Cofactor biosynthesis. Proteins placed by automatic annotation (unreviewed entries).

Sub-pathway: 7,8-dihydroneopterin triphosphate from GTP
Step 1 of 1: GTP cyclohydrolase I (EC 3.5.4.16). Genes: folE (MHIP_59410, A0A7I9ZXW9), folE (HLY00_2792, A0A850PSJ9)
  GTP + H2O = 7,8-dihydroneopterin 3'-triphosphate + formate + H(+) [RHEA:17473]
